Target: Homer2
Organism: Mus musculus (translated from human by orthology)
Evidence: text mining, prediction, high-throughput screens or automatic expansion of pathway diagrams; not curated as such by hand
Identifier: Q9QWW1
Protein name: Homer protein homolog 2

Text-mined or predicted regulation:
1. Transcription factors without a cited paper, each regulates transcription of Homer2: Cbx2, Erg, Etv1, Gabpa, Meis1, Usf2, Zbtb11 [ReMap, DoRothEA confidence D]; Cebpa, Ctcf, Egr1, Esr1, Hnf4a, Sox2, Tfap2c [PAZAR, DoRothEA confidence D]; Foxa1 [ARACNe-GTEx, PAZAR, DoRothEA confidence D]; Mitf [ARACNe-GTEx, ReMap, DoRothEA confidence C]; Runx1 [PAZAR, ReMap, DoRothEA confidence B]